Organism: Siminovitchia acidinfaciens. Proteins placed by automatic annotation (unreviewed entries).

Sub-pathway: L-glutamate from L-proline
Step 1 of 2: proline dehydrogenase (EC 1.5.5.2). Genes: D4T97_015030 (A0A429XWH0), D4T97_003875 (A0A429Y893)
  L-proline + a quinone = (S)-1-pyrroline-5-carboxylate + a quinol + H(+) [RHEA:23784]
Step 2 of 2: L-glutamate gamma-semialdehyde dehydrogenase (EC 1.2.1.88). Genes: pruA (D4T97_015035, A0A429XWG5), pruA (D4T97_004210, A0A429Y8E3)
  L-glutamate 5-semialdehyde + NAD(+) + H2O = L-glutamate + NADH + 2 H(+) [RHEA:30235]

Pathway: L-proline degradation into L-glutamate (amino-acid degradation) in Siminovitchia acidinfaciens.
